L-glutamate biosynthesis via GLT pathway in Puccinia striiformis f. sp. tritici PST-78

Class: Amino-acid biosynthesis. Proteins placed by automatic annotation (unreviewed entries).

Sub-pathway: L-glutamate from 2-oxoglutarate and L-glutamine (NAD(+) route)
Step 1 of 1: glutamate synthase (NADH) (EC 1.4.1.14). Genes: PSTG_03804 (A0A0L0VV17)
  2 L-glutamate + NAD(+) = L-glutamine + 2-oxoglutarate + NADH + H(+) [RHEA:13753]
